EMBL GEMs Frischella perrara PEB0191: Pyrimidine catabolism
Organism: Frischella perrara PEB0191
3 reactions and 1 gene.
The model file names no subsystems; reactions are grouped by the subsystem or pathway that their identifiers have in BiGG, VMH, KEGG or MetaCyc, so a group may be only a fragment of its pathway.

1. Dihydropyrimidinase (5,6-dihydrouracil), EC 3.5.2.2
   5,6-dihydrouracil + H2O => H+ + N-Carbamoyl-beta-alanine  (cytosol)

2. B-ureidopropionase, EC 3.5.1.6
   2 H+ + H2O + N-Carbamoyl-beta-alanine => Beta-Alanine + CO2 + Ammonium  (cytosol)
   Genes: WP_039104606.1

3. Dihydrouracil dehydrogenase (NADP), EC 1.3.1.2
   5,6-dihydrouracil + NADP+ <=> H+ + NADPH + Uracil  (cytosol)